Carbon fixation in photosynthetic organisms - Rothia mucilaginosa
KEGG pathway rmu00710
Organism: Rothia mucilaginosa (Prokaryotes > Bacteria > Actinomycetota > Rothia)
Projected from a reference pathway through KEGG orthologs, so not all of it need apply to this organism.
Class: Metabolism > Energy metabolism

Reductive pentose phosphate cycle (Calvin cycle) (module M00165, partly present):
1) CO2 + D-Ribulose 1,5-bisphosphate => 3-Phospho-D-glycerate. Reaction R00024. No gene is listed for this step.
2) 3-Phospho-D-glycerate => 3-Phospho-D-glyceroyl phosphate. ATP + 3-Phospho-D-glycerate <=> ADP + 3-Phospho-D-glyceroyl phosphate (R01512, EC 2.7.2.3). Catalysed by phosphoglycerate kinase: RMDY18_11140.
3) 3-Phospho-D-glyceroyl phosphate => D-Glyceraldehyde 3-phosphate. D-Glyceraldehyde 3-phosphate + Orthophosphate + NAD+ <=> 3-Phospho-D-glyceroyl phosphate + NADH + H+ (R01061, EC 1.2.1.12). Catalysed by glyceraldehyde 3-phosphate dehydrogenase (phosphorylating): RMDY18_00600, RMDY18_11150.
4) D-Glyceraldehyde 3-phosphate <=> Glycerone phosphate (R01015, EC 5.3.1.1). Catalysed by triosephosphate isomerase (TIM): RMDY18_11070.
5) D-Glyceraldehyde 3-phosphate + Glycerone phosphate => D-Fructose 1,6-bisphosphate. D-Fructose 1,6-bisphosphate <=> Glycerone phosphate + D-Glyceraldehyde 3-phosphate (R01068, EC 4.1.2.13). Catalysed by fructose-bisphosphate aldolase, class II: RMDY18_00820.
6) D-Fructose 1,6-bisphosphate => D-Fructose 6-phosphate. D-Fructose 1,6-bisphosphate + H2O <=> D-Fructose 6-phosphate + Orthophosphate (R00762, EC 3.1.3.11). Catalysed by fructose-1,6-bisphosphatase II: RMDY18_16120.
7) D-Fructose 6-phosphate + D-Glyceraldehyde 3-phosphate <=> D-Erythrose 4-phosphate + D-Xylulose 5-phosphate (R01067, EC 2.2.1.1). Catalysed by transketolase: RMDY18_10930.
8) D-Erythrose 4-phosphate + Glycerone phosphate => Sedoheptulose 1,7-bisphosphate. Sedoheptulose 1,7-bisphosphate <=> Glycerone phosphate + D-Erythrose 4-phosphate (R01829, EC 4.1.2.13). Catalysed by fructose-bisphosphate aldolase, class II: RMDY18_00820.
9) From the product of step 7: D-Erythrose 4-phosphate + D-Fructose 6-phosphate => Sedoheptulose 7-phosphate + D-Glyceraldehyde 3-phosphate. Sedoheptulose 7-phosphate + D-Glyceraldehyde 3-phosphate <=> D-Erythrose 4-phosphate + D-Fructose 6-phosphate (R08575, EC 2.2.1.2). Catalysed by transaldolase: RMDY18_10940.
10) From the product of step 8: Sedoheptulose 1,7-bisphosphate => Sedoheptulose 7-phosphate. Reaction R01845. No gene is listed for this step.
11) Sedoheptulose 7-phosphate + D-Glyceraldehyde 3-phosphate <=> D-Ribose 5-phosphate + D-Xylulose 5-phosphate (R01641, EC 2.2.1.1). Catalysed by transketolase: RMDY18_10930.
12) D-Ribose 5-phosphate <=> D-Ribulose 5-phosphate (R01056, EC 5.3.1.6). Catalysed by ribose 5-phosphate isomerase B: RMDY18_08610.
13) From the product of step 11: D-Xylulose 5-phosphate => D-Ribulose 5-phosphate. D-Ribulose 5-phosphate <=> D-Xylulose 5-phosphate (R01529, EC 5.1.3.1). Catalysed by ribulose-phosphate 3-epimerase: RMDY18_07760.
14) D-Ribulose 5-phosphate => D-Ribulose 1,5-bisphosphate. Reaction R01523. No gene is listed for this step.
